# NOD-like receptor signaling pathway - Aptenodytes forsteri (emperor penguin)
KEGG pathway afor04621
Organism: Aptenodytes forsteri (emperor penguin) (Eukaryotes > Animals > Birds > other Neoaves)
Derived from the reference map by orthology, which does not show that the pathway is active here.
Only part of this genome's gene assignments is listed here.
Class: Organismal Systems > Immune system

[Interactions and regulation (reference wiring, genes placed by orthology)]
- Key: -> activation, -| inhibition, => induced expression, =| repressed expression, --- binding, -+- dissociation, ..> indirect effect, -/- lost interaction, ... state change.
- SUGT1 -> NOD1
- NOD1 -> ATG16L1; RIPK2/103896832 [RIPK2]
- ATG16L1 --- ATG5
- ATG16L1 -> GABARAPL1 group (GABARAPL1, GABARAPL2, MAP1LC3C, MAP1LC3B, MAP1LC3A, 103901573 [MAP1LC])
- ATG5 -> GABARAPL1 group
- RIPK2/103896832 [RIPK2] -> TAB1/TAB2/TAB3; TRAF3
- TRAF3 -> IKBKE
- IKBKE --- TBK1; TANK
- IKBKE -> IRF7 (phosphorylation)
- IRF7 -> 103894835 [IFNA]/109279355 [IFNB]
- TAB1/TAB2/TAB3 --- MAP3K7
- MAP3K7 -> IKBKB/103895497 [IKBKA]; MAPK1; MAPK8/MAPK10/MAPK9; MAPK13 group (MAPK13, MAPK14, MAPK12, MAPK11) (phosphorylation)
- MAPK1 -> JUN (phosphorylation)
- JUN -> 103893227 [IL1B]; IL18; IL6; 103898933 [IL8]/103898934 [IL8]/103898935 [IL8]; 103896522 [CCL5]; 103903430 [CAMP]
- MAPK13 group -> JUN (phosphorylation)
- MAPK8/MAPK10/MAPK9 -> JUN (phosphorylation)
- XIAP -> RIPK2/103896832 [RIPK2] (ubiquitination)
- BIRC2 -> RIPK2/103896832 [RIPK2] (ubiquitination)
- CARD9 -> RIPK2/103896832 [RIPK2]
- TRAF2/TRAF5/TRAF6 -> RIPK2/103896832 [RIPK2]
- TNFAIP3 -> RIPK2/103896832 [RIPK2]
- NFKB1 -> 103893227 [IL1B]; IL18; IL6; 103898933 [IL8]/103898934 [IL8]/103898935 [IL8]; 103896522 [CCL5]; 103903430 [CAMP]
- NLRX1 -| MAVS
- MAVS -> TRAF3
- ATP -> 103902866 [P2RX7]
- CTSB -> NLRP6
- Calcium cation -> CASR/GPRC6A
- CASR/GPRC6A -> PLCB1/PLCB4/PLCB2
- PLCB1/PLCB4/PLCB2 -> D-myo-Inositol 1,4,5-trisphosphate
- D-myo-Inositol 1,4,5-trisphosphate -> ITPR1/ITPR2/ITPR3
- ITPR1/ITPR2/ITPR3 -> Calcium cation
- Calcium cation -> NLRP6
- RNASEL -> DHX33
- DHX33 --- MAVS
- MAVS -> NLRP6 (binding/association)
- MAVS --- MFN1/MFN2
- NEK7 -> NLRP6
- BRCC3 -> NLRP6
- CASP8/103903456 [CASP8] -> 103896572 [CASP1]
- CASP8/103903456 [CASP8] --- FADD
- TLR4 -> TICAM1; MYD88
- TICAM1 -> IRF7
- MYD88 -> IRAK4
- IRAK4 --- TRAF6
- 103894835 [IFNA]/109279355 [IFNB] -> IFNAR2/103902069 [IFNAR1]
- IFNAR2/103902069 [IFNAR1] -> JAK1; 103898533 [TYK2]
- JAK1 --- 103898533 [TYK2]
- JAK1 -> STAT1/103899559 [STAT2]
- NAMPT -> CYBB
- L-Homocysteine -> CYBB
- RIPK1 -> DNM1L
- TXNIP --- TXN2
- TXNIP -> NLRP6
- SUGT1 -> NLRP6
- SUGT1 --- HSP90AA1/HSP90AB1
- HSP90AA1/HSP90AB1 --- NLRP6
- Nitric oxide -| NLRP6
- NAIP -> NLRC4
- 103896572 [CASP1] -> 103893227 [IL1B]; IL18
- 103902643 [NLRP12] -| NFKB1
- NFKB1 -> NLRP6
- RHOA -> PKN2
- PRKCD -> NLRC4 (phosphorylation)
- STING1 -> TBK1
- TBK1 -> IRF7; NFKB1
- NFKB1 -> 103894835 [IFNA]/109279355 [IFNB]

[Genes]
- RNASEL (103896110): ribonuclease L [K01165]
- CTSB (103906891): cathepsin B [K01363; EC 3.4.22.1]
- 103896572: caspase-1 [K01370; EC 3.4.22.36]
- BCL2 (103898839): apoptosis regulator Bcl-2 [K02161]
- FADD (103905128): FAS-associated death domain protein [K02373]
- NFKB1 (103894216): nuclear factor NF-kappa-B p105 subunit [K02580]
- RIPK1 (103898822): receptor-interacting serine/threonine-protein kinase 1 [K02861; EC 2.7.11.1]
- TRAF2 (103908292): TNF receptor-associated factor 2 [K03173; EC 2.3.2.27]
- TRAF3 (103900217): TNF receptor-associated factor 3 [K03174]
- TRAF6 (103901553): TNF receptor-associated factor 6 [K03175; EC 2.3.2.27]
- PANX1 (103901471): pannexin 1 [K03443]
- NAMPT (103907008): nicotinamide phosphoribosyltransferase [K03462; EC 2.4.2.12]
- TXN2 (103907714): thioredoxin [K03671]
- HSP90AA1 (103900214): heat shock protein HSP 90-alpha [K04079]
- HSP90AB1 (103902670): heat shock protein HSP 90-beta [K04079]
- MAPK1 (103900168): LOW QUALITY PROTEIN: mitogen-activated protein kinase 1 [K04371; EC 2.7.11.24]
- CASP8 (103903455): caspase 8 [K04398; EC 3.4.22.61]
- 103903456: caspase 8 [K04398; EC 3.4.22.61]
- TAB1 (103907874): TAK1-binding protein 1 [K04403]
- TAB2 (103900674): TAK1-binding protein 2 [K04404]
- MAP3K7 (103901093): mitogen-activated protein kinase kinase kinase 7 [K04427; EC 2.7.11.25]
- MAPK8 (103897639): mitogen-activated protein kinase 8 isoform X2 [K04440; EC 2.7.11.24]
- MAPK10 (103899746): mitogen-activated protein kinase 10 [K04440; EC 2.7.11.24]
- MAPK9 (103904405): mitogen-activated protein kinase 9 isoform X1 [K04440; EC 2.7.11.24]
- MAPK13 (103893653): mitogen-activated protein kinase 13 isoform X2 [K04441; EC 2.7.11.24]
- MAPK14 (103893654): mitogen-activated protein kinase 14 [K04441; EC 2.7.11.24]
- MAPK12 (103905253): mitogen-activated protein kinase 12 [K04441; EC 2.7.11.24]
- MAPK11 (103905254): mitogen-activated protein kinase 11 [K04441; EC 2.7.11.24]
- JUN (103905662): transcription factor AP-1 [K04448]
- 103895497: inhibitor of nuclear factor kappa-B kinase subunit alpha [K04467; EC 2.7.11.10]
- RHOA (103903303): transforming protein RhoA [K04513]
- 103893227: interleukin-1 beta [K04519]
- BCL2L1 (103901803): bcl-2-like protein 1 [K04570]
- CASR (103905435): extracellular calcium-sensing receptor isoform X1 [K04612]
- GPRC6A (103907038): G-protein coupled receptor family C group 6 member A [K04622]
- XIAP (103895639): E3 ubiquitin-protein ligase XIAP [K04725; EC 2.3.2.27]
- MYD88 (103896185): myeloid differentiation primary response protein MyD88 [K04729]
- IRAK4 (103904736): interleukin-1 receptor-associated kinase 4 [K04733; EC 2.7.11.1]
- ITPR1 (103902541): inositol 1,4,5-trisphosphate receptor type 1 [K04958]
- ITPR2 (103898700): inositol 1,4,5-trisphosphate receptor type 2 [K04959]
- ITPR3 (103893713): inositol 1,4,5-trisphosphate receptor type 3 [K04960]
- TRPV2 (103897996): transient receptor potential cation channel subfamily V member 2 [K04971]
- TRPM2 (103903103): transient receptor potential cation channel subfamily M member 2 [K04977; EC 3.6.1.13]
- TRPM7 (103896708): transient receptor potential cation channel subfamily M member 7 [K04982; EC 2.7.11.1]
- 103902069: interferon alpha/beta receptor 1 [K05130]
- IFNAR2 (103901967): interferon alpha/beta receptor 2 [K05131]
- 103902866: P2X purinoceptor 7 [K05220]
- IL6 (103901234): interleukin-6 [K05405]
- TBK1 (103900421): serine/threonine-protein kinase TBK1 [K05410; EC 2.7.11.10]
- 103894835: interferon epsilon [K05414]
- 109279355: interferon-like [K05415]
- IL18 (103895889): interleukin-18 [K05482]
- TICAM1 (103902934): toll-like receptor adapter molecule 1 [K05842]
- PLCB1 (103901613): 1-phosphatidylinositol 4,5-bisphosphate phosphodiesterase beta-1 [K05858; EC 3.1.4.11]
- PLCB4 (103901642): 1-phosphatidylinositol 4,5-bisphosphate phosphodiesterase beta-4 [K05858; EC 3.1.4.11]
- PLCB2 (103902618): 1-phosphatidylinositol 4,5-bisphosphate phosphodiesterase beta-2 isoform X1 [K05858; EC 3.1.4.11]
- VDAC1 (103904440): voltage-dependent anion-selective channel protein 1 [K05862]
- MFN2 (103907437): mitofusin-2 [K06030; EC 3.6.5.-]
- PRKCD (103898254): novel protein kinase C delta type [K06068; EC 2.7.11.13]
- YWHAE (103905479): 14-3-3 protein epsilon isoform X1 [K06630]
- IKBKB (103901011): inhibitor of nuclear factor kappa-B kinase subunit beta [K07209; EC 2.7.11.10]
- IKBKE (103893591): inhibitor of nuclear factor kappa-B kinase subunit epsilon [K07211; EC 2.7.11.10]
- ATG5 (103903804): LOW QUALITY PROTEIN: autophagy protein 5 [K08339]
- GABARAPL1 (103906583): gamma-aminobutyric acid receptor-associated protein-like 1 [K08341]
- GABARAPL2 (103907279): gamma-aminobutyric acid receptor-associated protein-like 2 [K08341]
- NOD1 (103902505): nucleotide-binding oligomerization domain-containing protein 1 [K08727]
- RIPK2 (103895748): receptor-interacting serine/threonine-protein kinase 2 [K08846; EC 2.7.11.1]
- 103896832: receptor-interacting serine/threonine-protein kinase 2 [K08846; EC 2.7.11.1]
- IRF7 (103896227): interferon regulatory factor 7 [K09447]
- TRAF5 (103899178): TNF receptor-associated factor 5 [K09849]
- 103898933: C-X-C motif chemokine 5-like [K10030]
- 103898934: interleukin-8 isoform X1 [K10030]
- 103898935: interleukin-8 [K10030]
- TLR4 (103901380): toll-like receptor 4 [K10160]
- MAP1LC3C (103896320): microtubule-associated proteins 1A/1B light chain 3C [K10435]
- MAP1LC3B (103897327): microtubule-associated proteins 1A/1B light chain 3B [K10435]
- 103901573: microtubule-associated proteins 1A/1B light chain 3C [K10435]
- MAP1LC3A (103902897): microtubule-associated proteins 1A/1B light chain 3A isoform X1 [K10435]
- JAK1 (103898448): Janus kinase 1 [K11217; EC 2.7.10.2]
- 103898533: non-receptor tyrosine-protein kinase TYK2 [K11219; EC 2.7.10.2]
- STAT1 (103897147): signal transducer and activator of transcription 1 [K11220]
- 103899559: signal transducer and activator of transcription 2 [K11221]
- TNFAIP3 (103900731): tumor necrosis factor, alpha-induced protein 3 [K11859; EC 3.4.19.12]
- BRCC3 (103904797): lys-63-specific deubiquitinase BRCC36 [K11864; EC 3.4.19.-]
- 103896522: C-C motif chemokine 5 [K12499]
- MAVS (103908334): mitochondrial antiviral-signaling protein [K12648]
- TANK (103895351): TRAF family member-associated NF-kappa-B activator [K12650]
- NLRX1 (103906117): NLR family member X1 [K12653]
- STING1 (103899581): stimulator of interferon genes protein [K12654]
- TAB3 (103902049): TAK1-binding protein 3 [K12793]
- CARD9 (103900034): caspase recruitment domain-containing protein 9 [K12794]
- SUGT1 (103895961): suppressor of G2 allele of SKP1 [K12795]
- ERBIN (103893373): erbb2-interacting protein [K12796]
- NLRP6 (103906304): NACHT, LRR and PYD domains-containing protein 6 [K12800]
- PSTPIP1 (103898554): proline-serine-threonine phosphatase-interacting protein 1 [K12804]
- NLRC4 (103902730): NLR family CARD domain-containing protein 4 [K12805]
- NAIP (103903782): baculoviral IAP repeat-containing protein 1 [K12807]
- 103903430: cathelicidin antimicrobial peptide [K13916]
- VDAC2 (103897578): voltage-dependent anion-selective channel protein 2 isoform X1 [K15040]
- VDAC3 (103898505): voltage-dependent anion-selective channel protein 3 isoform X1 [K15041]
- BIRC2 (103905911): baculoviral IAP repeat-containing protein 2/3 [K16060]
- DNM1L (103906428): dynamin-1-like protein isoform X1 [K17065; EC 3.6.5.5]
- DHX33 (103896548): ATP-dependent RNA helicase DHX33 [K17820; EC 5.6.2.6]
- ATG16L1 (103903158): autophagy-related protein 16-1 isoform X3 [K17890]
- MCU (103895515): calcium uniporter protein, mitochondrial [K20858]
- 103902643: NACHT, LRR and PYD domains-containing protein 12 [K20865]
- NEK7 (103902164): serine/threonine-protein kinase Nek7 [K20876; EC 2.7.11.34]
- 103895747: guanylate-binding protein 1/3/4/7 [K20899]
- ANTXR1 (103894423): anthrax toxin receptor [K20909]
- ANTXRL (103897822): anthrax toxin receptor [K20909]
- ANTXR2 (103898928): anthrax toxin receptor [K20909]
- TXNIP (103898793): thioredoxin-interacting protein [K20910]
- TP53BP1 (103899882): tumor suppressor p53-binding protein 1 [K20915]
- 103906927: beta-defensin 4 [K21100]
- MFN1 (103906184): mitofusin 1 [K21356; EC 3.6.5.-]
- CYBB (103902043): cytochrome b-245 heavy chain [K21421; EC 1.-.-.-]
- PKN2 (103894543): serine/threonine-protein kinase N2 [K23691; EC 2.7.11.13]
